Organism: Mucilaginibacter limnophilus. Proteins placed by automatic annotation (unreviewed entries).

Sub-pathway: L-serine from 3-phospho-D-glycerate
Step 2 of 3: phosphoserine transaminase (EC 2.6.1.52). Genes: serC (EOD41_10900, A0A3S2V174)
  O-phospho-L-serine + 2-oxoglutarate = 3-phosphooxypyruvate + L-glutamate [RHEA:14329]
  4-(phosphooxy)-L-threonine + 2-oxoglutarate = (R)-3-hydroxy-2-oxo-4-phosphooxybutanoate + L-glutamate [RHEA:16573]

Pathway: L-serine biosynthesis (amino-acid biosynthesis) in Mucilaginibacter limnophilus.
